Organism: Botryobasidium botryosum FD-172 SS1. Proteins placed by automatic annotation (unreviewed entries).

Sub-pathway: L-homocysteine from S-adenosyl-L-homocysteine
Step 1 of 1: adenosylhomocysteinase (EC 3.13.2.1). Genes: BOTBODRAFT_164029 (A0A067MFA1)
  S-adenosyl-L-homocysteine + H2O = L-homocysteine + adenosine [RHEA:21708]

Pathway: L-homocysteine biosynthesis (amino-acid biosynthesis) in Botryobasidium botryosum FD-172 SS1.
